Carbohydrate metabolism > sucrose metabolism > degradation
Solanum tuberosum, MapMan bin assignment (Mercator4 v7, UniTato)

Identifier: 3.1.4
Parent bin: Carbohydrate metabolism > sucrose metabolism
Child terms with annotated genes: Carbohydrate metabolism > sucrose metabolism > degradation > invertase activities (21); 3 > 1 > 4 > 2 (6); Carbohydrate metabolism > sucrose metabolism > degradation > hexokinase (6); 3 > 1 > 4 > 4 (5)

Carbohydrate metabolism > sucrose metabolism > degradation > invertase activities (21):
Soltu.DM.12G001750, Soltu.DM.06G020260, Soltu.DM.10G025040, Soltu.DM.12G001760, Soltu.DM.09G002890, Soltu.DM.10G025030, Soltu.DM.01G018690, Soltu.DM.03G036480, Soltu.DM.01G040550, Soltu.DM.11G008180, Soltu.DM.11G006090, Soltu.DM.01G050680, Soltu.DM.03G015280, Soltu.DM.06G021110, Sotub05g026020, Soltu.DM.10G021970, Soltu.DM.11G012260, Soltu.DM.06G021120, Soltu.DM.11G021450, Soltu.DM.04G036560, Soltu.DM.08G025360

3 > 1 > 4 > 2 (6):
Soltu.DM.02G020800, Soltu.DM.03G019120, Soltu.DM.07G013360, Soltu.DM.07G013370, Soltu.DM.09G031820, Soltu.DM.12G026390

Carbohydrate metabolism > sucrose metabolism > degradation > hexokinase (6):
- Soltu.DM.03G035820
- Soltu.DM.06G023000
- Soltu.DM.12G025470
- Soltu.DM.11G019290
- Soltu.DM.04G036520
- Soltu.DM.02G027090

3 > 1 > 4 > 4 (5):
- Soltu.DM.02G026790
- Soltu.DM.03G016430
- Soltu.DM.06G028540
- Soltu.DM.10G006860
- Soltu.DM.11G016260
